Organism: Williamsoniiplasma lucivorax. Proteins placed by automatic annotation (unreviewed entries).

Sub-pathway: protein N(6)-(lipoyl)lysine from lipoate
Step 1 of 2: lipoate--protein ligase (EC 6.3.1.20). Genes: lplA (ELUCI_v1c09050, A0A2S5RAH9)
  L-lysyl-[lipoyl-carrier protein] + (R)-lipoate + ATP = N(6)-[(R)-lipoyl]-L-lysyl-[lipoyl-carrier protein] + AMP + diphosphate + H(+) [RHEA:49288]

Pathway: protein lipoylation via exogenous pathway (protein modification) in Williamsoniiplasma lucivorax.
